Pathway: Glycerolipid metabolism - Nocardia iowensis
KEGG pathway nie00561
Organism: Nocardia iowensis (Prokaryotes > Bacteria > Actinomycetota > Nocardia)
The steps and any description are KEGG's general ones. This genome's genes are matched to them by orthology.
Class: Metabolism > Lipid metabolism

Acylglycerol degradation (module M00098, complete in this genome)
1) Triacylglycerol => 1,2-Diacyl-sn-glycerol. Triacylglycerol + H2O <=> 1,2-Diacyl-sn-glycerol + Fatty acid (R02250, EC 3.1.1.3). Catalysed by triacylglycerol lipase: KV110_02745, KV110_00170, KV110_07915, KV110_08295, KV110_16545, KV110_25355, KV110_27310, KV110_31965, KV110_32155.
2) 1,2-Diacyl-sn-glycerol => 1-Acylglycerol. 1,2-Diacyl-sn-glycerol + H2O <=> 1-Acylglycerol + Fatty acid (R02687, EC 3.1.1.3). Catalysed by triacylglycerol lipase: KV110_02745, KV110_00170, KV110_07915, KV110_08295, KV110_16545, KV110_25355, KV110_27310, KV110_31965, KV110_32155.
3) 1-Acylglycerol => Glycerol. 1-Acylglycerol + H2O <=> Glycerol + Fatty acid (R01351, EC 3.1.1.23). Catalysed by acylglycerol lipase: KV110_11185.

Further reactions
- sn-Glycerol 3-phosphate => 1-Acyl-sn-glycerol 3-phosphate. sn-Glycerol 3-phosphate + Acyl-CoA <=> 1-Acyl-sn-glycerol 3-phosphate + CoA (R00851, EC 2.3.1.15). Catalysed by glycerol-3-phosphate O-acyltransferase: KV110_03800.
- 1-Acyl-sn-glycerol 3-phosphate => Phosphatidate. Phosphatidate + CoA <=> 1-Acyl-sn-glycerol 3-phosphate + Acyl-CoA (R02241, EC 2.3.1.51). Catalysed by 1-acyl-sn-glycerol-3-phosphate acyltransferase: KV110_11450, KV110_36270.
- 1,2-Diacyl-sn-glycerol => Triacylglycerol. Triacylglycerol + CoA <=> 1,2-Diacyl-sn-glycerol + Acyl-CoA (R02251, EC 2.3.1.20). Catalysed by wax synthase / diacylglycerol O-acyltransferase: KV110_10565, KV110_34050, KV110_35805, KV110_40700; diacylglycerol O-acyltransferase / trehalose O-mycolyltransferase / mycolyltransferase Ag85: KV110_00695, KV110_00700, KV110_00705, KV110_00710, KV110_15445, KV110_26645, KV110_28915, KV110_03475, KV110_04330, KV110_04380, KV110_07550, KV110_20470.
- sn-Glycerol 3-phosphate => Glycerol. sn-Glycerol 3-phosphate + H2O <=> Glycerol + Orthophosphate (R00841, EC 3.1.3.21). Catalysed by glycerol-1-phosphatase: KV110_13130.
- Glycerol => sn-Glycerol 3-phosphate. ATP + Glycerol <=> ADP + sn-Glycerol 3-phosphate (R00847, EC 2.7.1.30). Catalysed by glycerol kinase: glpK (KV110_06215), glpK (KV110_07665), glpK (KV110_07680).
- 1,2-Diacyl-sn-glycerol => Phosphatidate. ATP + 1,2-Diacyl-sn-glycerol <=> ADP + Phosphatidate (R02240, EC 2.7.1.107). Catalysed by diacylglycerol kinase (ATP): KV110_09520.
- Digalactosyl-diacylglycerol => 1,2-Diacyl-3-beta-D-galactosyl-sn-glycerol. Digalactosyl-diacylglycerol + H2O <=> 1,2-Diacyl-3-beta-D-galactosyl-sn-glycerol + D-Galactose (R04470, EC 3.2.1.22). Catalysed by alpha-galactosidase: KV110_16375.
- Glycerol <=> Glycerone. Glycerol + NAD+ <=> Glycerone + NADH + H+ (R01034, EC 1.1.1.6). Catalysed by glycerol dehydrogenase: KV110_36185.
- D-Glyceraldehyde <=> D-Glycerate. D-Glyceraldehyde + NAD+ + H2O <=> D-Glycerate + NADH + H+ (R01752, EC 1.2.1.3). Catalysed by aldehyde dehydrogenase (NAD+): KV110_20585, KV110_40030.
- D-Glycerate => 2-Phospho-D-glycerate. D-Glycerate + ATP <=> 2-Phospho-D-glycerate + ADP (R08572, EC 2.7.1.165). Catalysed by glycerate 2-kinase: KV110_18235, KV110_18265, KV110_40160.
- Glycerol <=> D-Glyceraldehyde. Glycerol + NADP+ <=> D-Glyceraldehyde + NADPH + H+ (R01041, EC 1.1.1.2). Catalysed by alcohol dehydrogenase (NADP+): KV110_28150, KV110_38315.

Modules complete in this genome
- Acylglycerol degradation (M00098)
